Pathway: Toxoplasmosis - Dasypus novemcinctus (nine-banded armadillo)
KEGG pathway dnm05145
Organism: Dasypus novemcinctus (nine-banded armadillo) (Eukaryotes > Animals > Mammals > other Eutheria)
Genes are placed on KEGG's reference pathway by orthology. The organism may not use every step.
Class: Human Diseases > Infectious disease: parasitic

[Interactions and regulation (reference wiring, genes placed by orthology)]
IFNG binds IFNGR1/IFNGR2.
IFNGR1/IFNGR2 binds JAK1/JAK2.
JAK1/JAK2 activates STAT1 by phosphorylation.
STAT1 activates CIITA.
STAT1 induces expression of 101434951 [IRGM] and NOS2.
CIITA induces expression of 101415145 [MHC2] group (101415145 [MHC2], 101415573 [MHC2], 101417015 [MHC2], 101417743 [MHC2], 101421271 [MHC2], 101421706 [MHC2], 101433781 [MHC2], 101435501 [MHC2], 101435917 [MHC2], 101436345 [MHC2], 101437028 [MHC2], 101437751 [MHC2], 101438478 [MHC2], 101440773 [MHC2], 101443412 [MHC2]).
LY96 binds TLR4.
TLR4 activates MYD88.
MYD88 activates IRAK1/IRAK4.
IRAK1/IRAK4 activates TRAF6.
TRAF6 activates the complex of TAB1/TAB2 + MAP3K7.
101439917 [TLR11] activates MYD88.
SOCS1 inhibits JAK1/JAK2 by binding.
LAMC1 group (LAMC1, LAMB1, LAMA2, LAMA1, LAMA3, LAMA4, LAMB2, LAMB3, LAMB4, LAMC2, LAMC3) binds ITGA6/ITGB1.
HSPA8 group (HSPA8, HSPA6, 101419752 [HSPA1_6_8], 101420025 [HSPA1_6_8]) binds TLR2.
TLR2 activates MYD88.
MAP3K7 activates MAP2K6 and CHUK/IKBKB/IKBKG by phosphorylation.
MAP3K7 indirectly activates MAPK10/MAPK8/MAPK9 and MAPK1/MAPK3 by phosphorylation.
MAP2K6 activates MAPK12 group (MAPK12, MAPK11, MAPK14, MAPK13) by phosphorylation.
CHUK/IKBKB/IKBKG phosphorylates NFKBIA/NFKBIB.
NFKBIA/NFKBIB dissociates from NFKB1/RELA.
NFKB1/RELA induces expression of NOS2, IL12A/IL12B, TNF, BCL2/BCL2L1 and BIRC3/XIAP/101428234 [BIRC2_3].
BIRC3/XIAP/101428234 [BIRC2_3] inhibits CASP9 and CASP3.
CASP9 activates CASP3.
TNF binds TNFRSF1A.
TNFRSF1A indirectly activates CASP8.
CASP8 activates CASP3.
CD40LG binds CD40.
CD40 indirectly induces expression of IL12A/IL12B.
GNAI2 group (GNAI2, GNAI3, GNAI1, GNAO1) indirectly activates PIK3CG/PIK3R5.
PIK3CG/PIK3R5 activates PDPK1 via Phosphatidylinositol-3,4,5-trisphosphate.
PDPK1 activates AKT2/AKT3/AKT1 by phosphorylation.
AKT2/AKT3/AKT1 inhibits BAD by phosphorylation.
CYCS group (CYCS, 101413908 [CYC], 101416149 [CYC], 101433110 [CYC], 101442884 [CYC], 111759729 [CYC], 111763660 [CYC], 111764560 [CYC]) activates CASP9.
PPIF activates CCR5.
CCR5 activates GNAI2 group.
GNAI2 group indirectly induces expression of IL12A/IL12B.
ALOX5 is linked to Lipoxin A4 (relation type not given).
IL10 binds IL10RA/IL10RB.
IL10RA/IL10RB binds JAK1/TYK2.
JAK1/TYK2 activates STAT3 by phosphorylation.
STAT3 indirectly represses expression of IL12A/IL12B.

[Genes]
ALOX5 (101433807): arachidonate 5-lipoxygenase isoform X3 [K00461; EC 1.13.11.34]
BAD (101414407): bcl2-associated agonist of cell death [K02158]
BCL2 (101445333): apoptosis regulator Bcl-2 isoform X1 [K02161]
CASP3 (101441936): caspase-3 isoform X1 [K02187; EC 3.4.22.56]
NFKB1 (101437556): LOW QUALITY PROTEIN: nuclear factor NF-kappa-B p105 subunit [K02580]
NFKBIB (101425701): NF-kappa-B inhibitor beta [K02581]
TNF (101420445): tumor necrosis factor [K03156]
TNFRSF1A (101431862): tumor necrosis factor receptor superfamily member 1A [K03158]
CD40 (101440382): tumor necrosis factor receptor superfamily member 5 [K03160]
CD40LG (101426835): CD40 ligand [K03161]
TRAF6 (101438500): TNF receptor-associated factor 6 [K03175; EC 2.3.2.27]
HSPA8 (101411149): heat shock cognate 71 kDa protein [K03283]
HSPA6 (101414850): heat shock 70 kDa protein 6 [K03283]
101419752: heat shock-related 70 kDa protein 2-like [K03283]
101420025: heat shock 70 kDa protein 1-like [K03283]
CCR5 (101434490): C-C chemokine receptor type 5 [K04180]
MAPK1 (101430570): mitogen-activated protein kinase 1 [K04371; EC 2.7.11.24]
MAPK3 (101435742): mitogen-activated protein kinase 3 [K04371; EC 2.7.11.24]
CASP8 (101432853): caspase-8 [K04398; EC 3.4.22.61]
CASP9 (101432519): caspase-9 [K04399; EC 3.4.22.62]
TAB1 (101412966): TGF-beta-activated kinase 1 and MAP3K7-binding protein 1 isoform X1 [K04403]
TAB2 (101447376): TGF-beta-activated kinase 1 and MAP3K7-binding protein 2 isoform X1 [K04404]
MAP3K7 (101416090): mitogen-activated protein kinase kinase kinase 7 isoform X1 [K04427; EC 2.7.11.25]
MAP2K6 (101431376): dual specificity mitogen-activated protein kinase kinase 6 [K04433; EC 2.7.12.2]
MAPK10 (101416102): mitogen-activated protein kinase 10 isoform X1 [K04440; EC 2.7.11.24]
MAPK8 (101421932): mitogen-activated protein kinase 8 isoform X1 [K04440; EC 2.7.11.24]
MAPK9 (101423710): mitogen-activated protein kinase 9 [K04440; EC 2.7.11.24]
MAPK12 (101415496): mitogen-activated protein kinase 12 isoform X2 [K04441; EC 2.7.11.24]
MAPK11 (101416217): mitogen-activated protein kinase 11 isoform X1 [K04441; EC 2.7.11.24]
MAPK14 (101425795): mitogen-activated protein kinase 14 isoform X1 [K04441; EC 2.7.11.24]
MAPK13 (101426841): mitogen-activated protein kinase 13 isoform X2 [K04441; EC 2.7.11.24]
JAK2 (101416389): tyrosine-protein kinase JAK2 [K04447; EC 2.7.10.2]
AKT2 (101419022): RAC-beta serine/threonine-protein kinase isoform X1 [K04456; EC 2.7.11.1]
AKT3 (101428799): RAC-gamma serine/threonine-protein kinase isoform X1 [K04456; EC 2.7.11.1]
AKT1 (101445813): RAC-alpha serine/threonine-protein kinase [K04456; EC 2.7.11.1]
CHUK (101429772): inhibitor of nuclear factor kappa-B kinase subunit alpha isoform X1 [K04467; EC 2.7.11.10]
GNAO1 (101423121): guanine nucleotide-binding protein G(o) subunit alpha isoform X1 [K04534]
BCL2L1 (101427892): bcl-2-like protein 1 isoform X1 [K04570]
GNAI2 (101426647): guanine nucleotide-binding protein G(i) subunit alpha-2 isoform X1 [K04630]
GNAI3 (101441349): guanine nucleotide-binding protein G(k) subunit alpha [K04630]
GNAI1 (101447951): guanine nucleotide-binding protein G(i) subunit alpha-1 isoform X2 [K04630]
IFNG (101422877): interferon gamma [K04687]
STAT3 (101444225): signal transducer and activator of transcription 3 isoform X1 [K04692]
SOCS1 (101419050): suppressor of cytokine signaling 1 [K04694]
XIAP (101435770): E3 ubiquitin-protein ligase XIAP [K04725; EC 2.3.2.27]
MYD88 (101431630): LOW QUALITY PROTEIN: myeloid differentiation primary response protein MyD88 [K04729]
IRAK1 (101419116): interleukin-1 receptor-associated kinase 1 [K04730; EC 2.7.11.1]
IRAK4 (101411653): interleukin-1 receptor-associated kinase 4 isoform X1 [K04733; EC 2.7.11.1]
NFKBIA (101412730): LOW QUALITY PROTEIN: NF-kappa-B inhibitor alpha [K04734]
RELA (101417885): transcription factor p65 [K04735]
IFNGR1 (101416634): interferon gamma receptor 1 [K05132]
IFNGR2 (101425494): interferon gamma receptor 2 [K05133]
IL10RA (101434533): interleukin-10 receptor subunit alpha [K05134]
IL10RB (101428873): interleukin-10 receptor subunit beta isoform X1 [K05135]
LY96 (101413961): lymphocyte antigen 96 [K05400]
IL12A (101425226): LOW QUALITY PROTEIN: interleukin-12 subunit alpha [K05406]
IL12B (101432053): interleukin-12 subunit beta [K05425]
IL10 (101417379): interleukin-10 precursor [K05443]
LAMC1 (101423956): laminin subunit gamma-1 [K05635]
LAMB1 (101441006): laminin subunit beta-1 [K05636]
LAMA2 (101419977): laminin subunit alpha-2 [K05637]
LAMA1 (101421444): LOW QUALITY PROTEIN: laminin subunit alpha-1 [K05637]
ITGB1 (101428656): integrin beta-1 [K05719]
LAMA3 (101447727): laminin subunit alpha-3 isoform X1 [K06240]
LAMA4 (101443919): LOW QUALITY PROTEIN: laminin subunit alpha-4 [K06241]
LAMB2 (101420590): LOW QUALITY PROTEIN: laminin subunit beta-2 [K06243]
LAMB3 (101439821): laminin subunit beta-3 [K06244]
LAMB4 (101442198): LOW QUALITY PROTEIN: laminin subunit beta-4 [K06245]
LAMC2 (101440502): laminin subunit gamma-2 [K06246]
LAMC3 (101427017): LOW QUALITY PROTEIN: laminin subunit gamma-3 [K06247]
PDPK1 (101432391): 3-phosphoinositide-dependent protein kinase 1 isoform X1 [K06276; EC 2.7.11.1]
ITGA6 (101416334): integrin alpha-6 isoform X1 [K06485]
101415145: MHC class II antigen [K06752]
101415573: MHC class II antigen [K06752]
101417015: MHC class II antigen [K06752]
101417743: MHC class II antigen [K06752]
101421271: MHC class II antigen [K06752]
101421706: MHC class II antigen [K06752]
101433781: MHC class II antigen [K06752]
101435501: MHC class II antigen [K06752]
101435917: MHC class II antigen [K06752]
101436345: MHC class II antigen [K06752]
101437028: MHC class II antigen [K06752]
101437751: MHC class II antigen [K06752]
101438478: MHC class II antigen [K06752]
101440773: MHC class II antigen [K06752]
101443412: MHC class II antigen [K06752]
IKBKB (101411204): inhibitor of nuclear factor kappa-B kinase subunit beta isoform X1 [K07209; EC 2.7.11.10]
IKBKG (101439489): NF-kappa-B essential modulator isoform X1 [K07210]
CIITA (101426564): MHC class II transactivator [K08060; EC 2.7.11.1]
CYCS (101413106): cytochrome c [K08738]
101413908: cytochrome c [K08738]
101416149: cytochrome c [K08738]
101433110: cytochrome c [K08738]
101442884: cytochrome c [K08738]
111759729: cytochrome c [K08738]
111763660: cytochrome c [K08738]
111764560: cytochrome c [K08738]
PPIF (101424547): peptidyl-prolyl cis-trans isomerase F, mitochondrial [K09565; EC 5.2.1.8]
TLR2 (101421345): toll-like receptor 2 [K10159]
TLR4 (101436464): toll-like receptor 4 [K10160]
JAK1 (101432776): LOW QUALITY PROTEIN: tyrosine-protein kinase JAK1 [K11217; EC 2.7.10.2]
TYK2 (101428688): LOW QUALITY PROTEIN: non-receptor tyrosine-protein kinase TYK2 [K11219; EC 2.7.10.2]
STAT1 (101436399): signal transducer and activator of transcription 1-alpha/beta [K11220]
LDLR (101411649): low-density lipoprotein receptor [K12473]
NOS2 (101440596): LOW QUALITY PROTEIN: nitric oxide synthase, inducible [K13241; EC 1.14.13.39]
TGFB1 (101437737): transforming growth factor beta-1 [K13375]
TGFB2 (101444912): transforming growth factor beta-2 isoform X1 [K13376]
TGFB3 (101434549): transforming growth factor beta-3 [K13377]
101434951: immunity-related GTPase family M protein [K14139; EC 3.6.5.-]
101439917: toll-like receptor 11 [K14142]
BIRC3 (101427801): baculoviral IAP repeat-containing protein 3 [K16060]
101428234: baculoviral IAP repeat-containing protein 2/3 [K16060]
PIK3CG (101416053): phosphatidylinositol 4,5-bisphosphate 3-kinase catalytic subunit gamma isoform [K21289; EC 2.7.1.153]
PIK3R5 (101429652): phosphoinositide 3-kinase regulatory subunit 5 [K21290]
